Organism: Flavobacterium sufflavum. Proteins placed by automatic annotation (unreviewed entries).

Sub-pathway: heme A from heme O
Step 1 of 1: heme a synthase (EC 1.17.99.9). Genes: ctaA (EOD40_08900, A0A437KW52)
  Fe(II)-heme o + 2 A + H2O = Fe(II)-heme a + 2 AH2 [RHEA:63388]

Pathway: heme A biosynthesis (porphyrin-containing compound metabolism) in Flavobacterium sufflavum.
